(R)-pantothenate biosynthesis in Sphingobium jiangsuense

Class: Cofactor biosynthesis. Proteins placed by automatic annotation (unreviewed entries).

Sub-pathway: (R)-pantoate from 3-methyl-2-oxobutanoate
Step 1 of 2: 3-methyl-2-oxobutanoate hydroxymethyltransferase (EC 2.1.2.11). Genes: panB (GGR43_002385, A0A7W6BMQ2)
  (6R)-5,10-methylene-5,6,7,8-tetrahydrofolate + 3-methyl-2-oxobutanoate + H2O = 2-dehydropantoate + (6S)-5,6,7,8-tetrahydrofolate [RHEA:11824]

Sub-pathway: (R)-pantothenate from (R)-pantoate and beta-alanine
Step 1 of 1: pantoate--beta-alanine ligase (AMP-forming) (EC 6.3.2.1). Genes: panC (GGR43_003013, A0A7W6FRQ2)
  (R)-pantoate + beta-alanine + ATP = (R)-pantothenate + AMP + diphosphate + H(+) [RHEA:10912]
